Organism: Macrococcus brunensis. Proteins placed by automatic annotation (unreviewed entries).

Sub-pathway: D-glyceraldehyde 3-phosphate and glycerone phosphate from D-tagatose 6-phosphate
Step 1 of 2: tagatose-6-phosphate kinase (EC 2.7.1.144). Genes: pfkB (ERX27_00630, A0A4R6BGL7)
  D-tagatofuranose 6-phosphate + ATP = D-tagatofuranose 1,6-bisphosphate + ADP + H(+) [RHEA:12420]

Pathway: D-tagatose 6-phosphate degradation (carbohydrate metabolism) in Macrococcus brunensis.
